Path2Models BMID000000140961: Citrate cycle (TCA cycle)
Organism: Burkholderia multivorans (strain ATCC 17616 / 249)
25 reactions and 56 genes.
The model assigns no subsystems; reactions are grouped by the KEGG pathway of their KEGG reaction, so a group may be only a fragment of its pathway. Arrows are two-way because the pipeline did not curate directions.

reaction | equation | compartment | EC | gene rule | PMID
oxalosuccinate carboxy-lyase (2-oxoglutarate-forming) | H(+) + oxalatosuccinate(3-) ⇌ CO(2) + 2-oxoglutarate | intracellular | 1.1.1.41, 1.1.1.42, 4.1.1.- | Bmul_0770 or Bmul_0771 or MetaCyc_GIYO_2487_MONOMER or MetaCyc_GIYO_2488_MONOMER | -
R00621 | 2 H(+) + 2-oxoglutarate + Thiamine diphosphate ⇌ CO(2) + 3-Carboxy-1-hydroxypropyl-ThPP | intracellular | 1.2.4.2 | Bmul_1747 or Bmul_1135 or Bmul_1745 or Bmul_1746 or Bmul_3949 | -
R03316 | [Dihydrolipoyllysine-residue succinyltransferase] S-succinyldihydrolipoyllysine + Thiamine diphosphate ⇌ 3-Carboxy-1-hydroxypropyl-ThPP + Enzyme N6-(lipoyl)lysine | intracellular | 1.2.4.2 | Bmul_1747 or Bmul_1135 or Bmul_1745 or Bmul_1746 or Bmul_3949 | -
R03270 | H(+) + [Dihydrolipoyllysine-residue acetyltransferase] S-acetyldihydrolipoyllysine + Thiamine diphosphate ⇌ 2-Hydroxyethyl-ThPP + Enzyme N6-(lipoyl)lysine | intracellular | 1.2.4.1 | Bmul_1133 or Bmul_1434 or Bmul_1435 or Bmul_1134 or Bmul_1135 or Bmul_1436 or Bmul_1745 or Bmul_3949 | -
pyruvate:thiamin diphosphate acetaldehydetransferase (decarboxylating) | H(+) + H(+) + pyruvate + Thiamine diphosphate ⇌ CO(2) + 2-Hydroxyethyl-ThPP | intracellular | 1.2.4.1, 2.2.1.6, 4.1.1.1 | Bmul_1133 or Bmul_1434 or Bmul_1435 or Bmul_0136 or Bmul_1013 or Bmul_1014 or Bmul_4950 or Bmul_1134 or Bmul_1135 or Bmul_1436 or Bmul_1745 or Bmul_3949 or MetaCyc_GIYO_3312_MONOMER or MetaCyc_GIYO_1806_MONOMER or MetaCyc_GIYO_1807_MONOMER or MetaCyc_GIYO_2119_MONOMER | -
GTP:oxaloacetate carboxy-lyase (adding GTP;phosphoenolpyruvate-forming) | H(+) + oxaloacetate + GTP ⇌ CO(2) + GDP(2-) + phosphoenolpyruvate | intracellular | 4.1.1.32 | Bmul_4179 or Bmul_0868 or MetaCyc_GIYO_4323_MONOMER | -
ITP:oxaloacetate carboxy-lyase (adding ITP; phosphoenolpyruvate-forming) | H(+) + CO(2) + phosphoenolpyruvate + IDP ⇌ ITP(3-) + oxaloacetate | intracellular | 4.1.1.32, 4.1.1.49 | Bmul_4179 or Bmul_0868 | -
Succinate:CoA ligase (IDP-forming) | H(+) + phosphate + IDP + succinyl-CoA(5-) ⇌ CoA + succinate(2-) + ITP(3-) | intracellular | 6.2.1.4 | Bmul_0653 or Bmul_0654 | -
Succinate:CoA ligase (ADP-forming) | ADP + phosphate + succinyl-CoA(5-) ⇌ CoA + succinate(2-) + ATP | intracellular | 6.2.1.4, 6.2.1.5 | Bmul_0653 or Bmul_0654 | -
Succinate:CoA ligase (GDP-forming) | H(+) + CoA + succinate(2-) + GTP ⇌ GDP(2-) + phosphate + succinyl-CoA(5-) | intracellular | 6.2.1.4 | Bmul_0653 or Bmul_0654 | -
succinyl-CoA:enzyme N6-(dihydrolipoyl)lysine S-succinyltransferase | dihydrolipoylprotein + succinyl-CoA(5-) ⇌ CoA + [Dihydrolipoyllysine-residue succinyltransferase] S-succinyldihydrolipoyllysine | intracellular | 2.3.1.61 | Bmul_1746 or Bmul_1135 or Bmul_1745 or Bmul_1747 or Bmul_3949 | -
2-oxoglutarate:ferredoxin oxidoreductase (decarboxylating) | 2 H(+) + CO(2) + 2 reduced ferredoxin + succinyl-CoA(5-) ⇌ CoA + 2 oxidized ferredoxin + 2-oxoglutarate | intracellular | 1.2.7.3 | Bmul_1135 or Bmul_1745 or Bmul_1746 or Bmul_1747 or Bmul_3949 | -
Isocitrate:NAD+ oxidoreductase (decarboxylating) | NAD(+) + isocitrate(3-) ⇌ NADH(2-) + CO(2) + 2-oxoglutarate | intracellular | 1.1.1.286, 1.1.1.41 | Bmul_0770 or Bmul_0771 | -
pyruvate:ferredoxin 2-oxidoreductase (CoA-acetylating) | H(+) + CO(2) + reduced ferredoxin + acetyl-CoA(4-) ⇌ CoA + oxidized ferredoxin + pyruvate | intracellular | 1.2.7.-, 1.2.7.1 | Bmul_1133 or Bmul_1134 or Bmul_1135 or Bmul_1434 or Bmul_1435 or Bmul_1436 or Bmul_1745 or Bmul_3949 | -
ATP:oxaloacetate carboxy-lyase (transphosphorylating;phosphoenolpyruvate-forming) | CO(2) + ADP + phosphoenolpyruvate ⇌ ATP + oxaloacetate | intracellular | 4.1.1.49 | Bmul_0868 or Bmul_4179 | -
acetyl-CoA:oxaloacetate C-acetyltransferase (thioester-hydrolysing) | H2O + acetyl-CoA(4-) + oxaloacetate ⇌ H(+) + CoA + citrate | intracellular | 2.3.3.1, 2.3.3.3, 4.1.3.7 | Bmul_0761 or Bmul_4643 or Bmul_4652 or MetaCyc_GIYO_2497_MONOMER or MetaCyc_GIYO_3866_MONOMER | -
citrate hydro-lyase (cis-aconitate-forming) | H2O + cis-aconitate(3-) ⇌ citrate | intracellular | 4.2.1.3, 4.2.1.4 | Bmul_3289 or Bmul_4655 or Bmul_5149 or MetaCyc_GIYO_3366_MONOMER or MetaCyc_GIYO_3855_MONOMER or MetaCyc_GIYO_5232_MONOMER | -
acetyl-CoA:oxaloacetate C-acetyltransferase [(pro-S)-carboxymethyl-forming, ADP-phosphorylating] | CoA + citrate + ATP ⇌ acetyl-CoA(4-) + oxaloacetate + ADP + phosphate | intracellular | 2.3.3.8, 4.1.3.6 | Bmul_0761 or Bmul_4643 or Bmul_4652 | -
acetyl-CoA:enzyme N6-(dihydrolipoyl)lysine S-acetyltransferase | dihydrolipoylprotein + acetyl-CoA(4-) ⇌ CoA + [Dihydrolipoyllysine-residue acetyltransferase] S-acetyldihydrolipoyllysine | intracellular | 2.3.1.12 | Bmul_1134 or Bmul_1436 or Bmul_1133 or Bmul_1135 or Bmul_1434 or Bmul_1435 or Bmul_1745 or Bmul_3949 | -
(S)-malate:NAD+ oxidoreductase | H(+) + NADH(2-) + oxaloacetate ⇌ NAD(+) + (S)-malate | intracellular | 1.1.1.299, 1.1.1.37, 1.1.1.38 | Bmul_4651 or MetaCyc_GIYO_3859_MONOMER or MetaCyc_GIYO_4056_MONOMER or MetaCyc_GIYO_4810_MONOMER | -
(S)-malate hydro-lyase (fumarate-forming) | H2O + fumarate(2-) ⇌ (S)-malate | intracellular | 4.2.1.2 | Bmul_1082 or Bmul_2213 or MetaCyc_GIYO_1026_MONOMER or MetaCyc_GIYO_2174_MONOMER | -
enzyme N6-(dihydrolipoyl)lysine:NAD+ oxidoreductase | H(+) + NADH(2-) + Enzyme N6-(lipoyl)lysine ⇌ dihydrolipoylprotein + NAD(+) | intracellular | 1.8.1.4 | Bmul_1135 or Bmul_1745 or Bmul_3949 or Bmul_1746 or Bmul_1747 or Bmul_1133 or Bmul_1134 or Bmul_1434 or Bmul_1435 or Bmul_1436 | -
Succinate:ubiquinone oxidoreductase | succinate(2-) + Ubiquinone ⇌ Ubiquinol + fumarate(2-) | intracellular | 1.3.5.1 | Bmul_4645 or Bmul_4646 or Bmul_4647 or Bmul_4648 or Bmul_5498 or Bmul_5773 or Bmul_5837 or Bmul_5838 or Bmul_5839 or Bmul_5840 | -
Isocitrate:NADP+ oxidoreductase | H(+) + oxalatosuccinate(3-) + NADPH ⇌ NADP(+) + isocitrate(3-) | intracellular | 1.1.1.42 | Bmul_0770 or Bmul_0771 | -
isocitrate hydro-lyase (cis-aconitate-forming) | H2O + cis-aconitate(3-) ⇌ isocitrate(3-) | intracellular | 4.2.1.3 | Bmul_3289 or Bmul_4655 or Bmul_5149 | -

Genes: Bmul_1133, Bmul_1434, Bmul_1435, Bmul_0136, Bmul_1013, Bmul_1014, Bmul_4950, Bmul_1134, Bmul_1135, Bmul_1436, Bmul_1745, Bmul_3949, MetaCyc_GIYO_3312_MONOMER, MetaCyc_GIYO_1806_MONOMER, MetaCyc_GIYO_1807_MONOMER, MetaCyc_GIYO_2119_MONOMER, Bmul_1746, Bmul_1747, Bmul_4179, Bmul_0868, MetaCyc_GIYO_4323_MONOMER, Bmul_0653, Bmul_0654, Bmul_0770, Bmul_0771, MetaCyc_GIYO_2487_MONOMER, MetaCyc_GIYO_2488_MONOMER, Bmul_1082, Bmul_2213, MetaCyc_GIYO_1026_MONOMER, MetaCyc_GIYO_2174_MONOMER, Bmul_3289, Bmul_4655, Bmul_5149, MetaCyc_GIYO_3366_MONOMER, MetaCyc_GIYO_3855_MONOMER, MetaCyc_GIYO_5232_MONOMER, Bmul_0761, Bmul_4643, Bmul_4652, MetaCyc_GIYO_2497_MONOMER, MetaCyc_GIYO_3866_MONOMER, Bmul_4651, MetaCyc_GIYO_3859_MONOMER, MetaCyc_GIYO_4056_MONOMER, MetaCyc_GIYO_4810_MONOMER, Bmul_4645, Bmul_4646, Bmul_4647, Bmul_4648, Bmul_5498, Bmul_5773, Bmul_5837, Bmul_5838, Bmul_5839, Bmul_5840